MapMan bin: Polyamine metabolism > polyamine degradation > FAD-dependent polyamine oxidase activities > polyamine oxidase (PAO5)
Species: Oryza sativa Kitaake
Database: MapMan bin assignment (PLAZA 5.0)
Identifier: 8.5.2.3
Parent bin: Polyamine metabolism > polyamine degradation > FAD-dependent polyamine oxidase activities

Genes assigned to this bin (1):
- OsKitaake01g298700
